GDP-L-fucose biosynthesis via de novo pathway in Halcyon senegalensis

Class: Nucleotide-sugar biosynthesis. Proteins placed by automatic annotation (unreviewed entries).

Sub-pathway: GDP-L-fucose from GDP-alpha-D-mannose
Step 1 of 2: GDP-mannose 4,6-dehydratase (EC 4.2.1.47). Genes: Gmds (HALSEN_R01869, A0A851YUU6)
  GDP-alpha-D-mannose = GDP-4-dehydro-alpha-D-rhamnose + H2O [RHEA:23820]
Step 2 of 2: GDP-L-fucose synthase (EC 1.1.1.271). Genes: Tsta3 (HALSEN_R04941, A0A851YV28)
  GDP-beta-L-fucose + NADP(+) = GDP-4-dehydro-alpha-D-rhamnose + NADPH + H(+) [RHEA:18885]
